Cellular respiration > oxidative phosphorylation > NADH dehydrogenase complex > module P (proton translocation) > component ND2/NQO14
Beta vulgaris subsp. vulgaris, MapMan bin assignment (MapMan store resource 534)

Identifier: 2.4.1.3.2
Parent bin: Cellular respiration > oxidative phosphorylation > NADH dehydrogenase complex > module P (proton translocation)

Genes assigned to this bin (1):
- nad2 (NADH dehydrogenase subunit 2)
